A KEGG organism pathway
Organism: Spirosoma taeanense (Prokaryotes > Bacteria > Bacteroidota > Spirosoma)
Projected from a reference pathway through KEGG orthologs, so not all of it need apply to this organism.
Only part of this genome's gene assignments is listed here.

## Reaction sequence 1
Step 1: Pyruvate => (R)-2-Methylmalate. Acetyl-CoA + Pyruvate + H2O <=> (R)-2-Methylmalate + CoA (R07399, EC 2.3.3.21). Catalysed by (R)-citramalate synthase: HNV11_22520.
Step 2: (R)-2-Methylmalate <=> 2-Methylmaleate. (R)-2-Methylmalate <=> 2-Methylmaleate + H2O (R03896, EC 4.2.1.35). Catalysed by 3-isopropylmalate/(R)-2-methylmalate dehydratase large subunit: leuC (HNV11_22510); 3-isopropylmalate/(R)-2-methylmalate dehydratase small subunit: leuD (HNV11_22515).
Step 3: 2-Methylmaleate <=> D-erythro-3-Methylmalate. 2-Methylmaleate + H2O <=> D-erythro-3-Methylmalate (R03898, EC 4.2.1.35). Catalysed by 3-isopropylmalate/(R)-2-methylmalate dehydratase large subunit: leuC; 3-isopropylmalate/(R)-2-methylmalate dehydratase small subunit: leuD.
Step 4: D-erythro-3-Methylmalate <=> 2-Oxobutanoate. 2-Oxobutanoate + CO2 + NADH + H+ <=> D-erythro-3-Methylmalate + NAD+ (R00994, EC 1.1.1.85). Catalysed by 3-isopropylmalate dehydrogenase: leuB (HNV11_22525).

## Further reactions
* Pyruvate => (S)-2-Acetolactate. (S)-2-Acetolactate + CO2 <=> 2 Pyruvate (R00226, EC 2.2.1.6). Catalysed by acetolactate synthase I/II/III large subunit: ilvB (HNV11_22485); acetolactate synthase I/III small subunit: ilvN (HNV11_22490).
* Itaconate <=> Itaconyl-CoA. ATP + Itaconate + CoA <=> ADP + Orthophosphate + Itaconyl-CoA (R02404, EC 6.2.1.5). Catalysed by succinyl-CoA synthetase alpha subunit: sucD (HNV11_05625); succinyl-CoA synthetase beta subunit: sucC (HNV11_10040).

Name of this pathway: C5-Branched dibasic acid metabolism - Spirosoma taeanense
KEGG pathway stae00660
Class: Metabolism > Carbohydrate metabolism

## Modules complete in this genome
* Isoleucine biosynthesis, pyruvate => 2-oxobutanoate (M00535)
